A KEGG organism pathway
Organism: Taurulus bubalis (long-spined sea-scorpion)
Genes are placed on KEGG's reference pathway by orthology. The organism may not use every step.
Only part of this genome's gene assignments is listed here.

[Reactions]
GD3 => GT3. CMP-N-acetylneuraminate + GD3 <=> CMP + GT3 (R05947, EC 2.4.3.8). Catalysed by alpha-N-acetyl-neuraminate alpha-2,8-sialyltransferase (sialyltransferase 8E): st8sia5 (306751691).
Lactosylceramide => GA2. UDP-N-acetyl-D-galactosamine + Lactosylceramide <=> UDP + GA2 (R05938, EC 2.4.1.92). Catalysed by (N-Acetylneuraminyl)-galactosylglucosylceramide N-acetylgalactosaminyltransferase: b4galnt1b (306736317).
GA2 => Asialo-GM1. UDP-D-galactose + GA2 <=> UDP + Asialo-GM1 (R05956, EC 2.4.1.62). Catalysed by ganglioside galactosyltransferase: b3galt4 (306743733).
GM1b => GD1c. CMP-N-acetylneuraminate + GM1b <=> CMP + GD1c (R05958). Catalysed by alpha-N-acetyl-neuraminate alpha-2,8-sialyltransferase (sialyltransferase 8E): st8sia5.
GM3 => GM2. UDP-N-acetyl-D-galactosamine + GM3 <=> UDP + GM2 (R05939, EC 2.4.1.92). Catalysed by (N-Acetylneuraminyl)-galactosylglucosylceramide N-acetylgalactosaminyltransferase: b4galnt1b.
GM2 => GM1. UDP-D-galactose + GM2 <=> UDP + GM1 (R05941, EC 2.4.1.62). Catalysed by ganglioside galactosyltransferase: b3galt4.
GD1a => GT1a. CMP-N-acetylneuraminate + GD1a <=> CMP + GT1a (R05943, EC 2.4.3.-). Catalysed by alpha-N-acetyl-neuraminate alpha-2,8-sialyltransferase (sialyltransferase 8E): st8sia5.
GM1 => GM2. GM1 + H2O <=> GM2 + D-Galactose (R06010, EC 3.2.1.23). Catalysed by beta-galactosidase: glb1 (306737916).
GD3 => GD2. UDP-N-acetyl-D-galactosamine + GD3 <=> UDP + GD2 (R05946, EC 2.4.1.92). Catalysed by (N-Acetylneuraminyl)-galactosylglucosylceramide N-acetylgalactosaminyltransferase: b4galnt1b.
GD2 => GD1b. UDP-D-galactose + GD2 <=> UDP + GD1b (R05948, EC 2.4.1.62). Catalysed by ganglioside galactosyltransferase: b3galt4.
GT1b => GQ1b. CMP-N-acetylneuraminate + GT1b <=> CMP + GQ1b (R05950, EC 2.4.99.-). Catalysed by alpha-N-acetyl-neuraminate alpha-2,8-sialyltransferase (sialyltransferase 8E): st8sia5.
GT3 => GT2. UDP-N-acetyl-D-galactosamine + GT3 <=> UDP + GT2 (R05952, EC 2.4.1.92). Catalysed by (N-Acetylneuraminyl)-galactosylglucosylceramide N-acetylgalactosaminyltransferase: b4galnt1b.
GT2 => GT1c. UDP-D-galactose + GT2 <=> UDP + GT1c (R05953, EC 2.4.1.62). Catalysed by ganglioside galactosyltransferase: b3galt4.

Name of this pathway: Glycosphingolipid biosynthesis - ganglio series - Taurulus bubalis (long-spined sea-scorpion)
KEGG pathway tbu00604
Class: Metabolism > Glycan biosynthesis and metabolism
